Carbapenem biosynthesis - Methylophaga frappieri
KEGG pathway mec00332
Organism: Methylophaga frappieri (Prokaryotes > Bacteria > other Gammaproteobacteria > Methylophaga)
Projected from a reference pathway through KEGG orthologs, so not all of it need apply to this organism.
Only part of this genome's gene assignments is listed here.
Class: Metabolism > Biosynthesis of other secondary metabolites

## Reactions
- L-Glutamate => L-Glutamyl 5-phosphate. ATP + L-Glutamate <=> ADP + L-Glutamyl 5-phosphate (R00239, EC 2.7.2.11). Catalysed by glutamate 5-kinase: Q7C_2172.
- L-Glutamyl 5-phosphate => L-Glutamate 5-semialdehyde. L-Glutamate 5-semialdehyde + Orthophosphate + NADP+ <=> L-Glutamyl 5-phosphate + NADPH + H+ (R03313, EC 1.2.1.41). Catalysed by glutamate-5-semialdehyde dehydrogenase: Q7C_596.
